Xylene degradation - Ornithinimicrobium cryptoxanthini
KEGG pathway ocp00622
Organism: Ornithinimicrobium cryptoxanthini (Prokaryotes > Bacteria > Actinomycetota > Ornithinimicrobium)
Projected from a reference pathway through KEGG orthologs, so not all of it need apply to this organism.
Class: Metabolism > Xenobiotics biodegradation and metabolism

[Catechol meta-cleavage, catechol => acetyl-CoA / 4-methylcatechol => propanoyl-CoA (module M00569, complete in this genome)]
(1) Catechol => 2-Hydroxymuconate semialdehyde. Catechol + Oxygen <=> 2-Hydroxymuconate semialdehyde (R00816, EC 1.13.11.2). Catalysed by catechol 2,3-dioxygenase: NF557_06960.
(2) 2-Hydroxymuconate semialdehyde => 2-Hydroxymuconate. 2-Hydroxymuconate semialdehyde + NAD+ + H2O <=> 2-Hydroxymuconate + NADH + H+ (R02762, EC 1.2.1.85). Catalysed by aminomuconate-semialdehyde/2-hydroxymuconate-6-semialdehyde dehydrogenase: NF557_14850, NF557_15610.
(3) 2-Hydroxymuconate <=> gamma-Oxalocrotonate (R03966, EC 5.3.2.6). Catalysed by 4-oxalocrotonate tautomerase: NF557_15595.
(4) gamma-Oxalocrotonate => 2-Hydroxy-2,4-pentadienoate. gamma-Oxalocrotonate <=> 2-Hydroxy-2,4-pentadienoate + CO2 (R02602, EC 4.1.1.77). Catalysed by 2-oxo-3-hexenedioate decarboxylase: NF557_14855, NF557_15600.
* Alternative to steps 2-4: 2-Hydroxymuconate semialdehyde => 2-Hydroxy-2,4-pentadienoate. 2-Hydroxy-2,4-pentadienoate + Formate <=> 2-Hydroxymuconate semialdehyde + H2O (R02604, EC 3.7.1.9). Catalysed by 2-hydroxymuconate-semialdehyde hydrolase: NF557_14820.
(5) 2-Hydroxy-2,4-pentadienoate => 4-Hydroxy-2-oxopentanoate. 2-Hydroxy-2,4-pentadienoate + H2O <=> 4-Hydroxy-2-oxopentanoate (R02601, EC 4.2.1.80). Catalysed by 2-keto-4-pentenoate hydratase: NF557_14830, NF557_14870, NF557_15605.
(6) 4-Hydroxy-2-oxopentanoate => Pyruvate + Acetaldehyde. Acetaldehyde + Pyruvate <=> 4-Hydroxy-2-oxopentanoate (R00750, EC 4.1.3.39). Catalysed by 4-hydroxy 2-oxovalerate aldolase: dmpG (NF557_14860), dmpG (NF557_15615).
(7) Acetaldehyde <=> Acetyl-CoA. Acetaldehyde + CoA + NAD+ <=> Acetyl-CoA + NADH + H+ (R00228, EC 1.2.1.10). Catalysed by acetaldehyde dehydrogenase: NF557_14865, NF557_15620.
(8) New starting compound: 4-Methylcatechol => 2-Hydroxy-5-methyl-cis,cis-muconic semialdehyde. 4-Methylcatechol + Oxygen <=> 2-Hydroxy-5-methyl-cis,cis-muconic semialdehyde (R05295, EC 1.13.11.2). Catalysed by catechol 2,3-dioxygenase: NF557_06960.
(9) 2-Hydroxy-5-methyl-cis,cis-muconic semialdehyde => 2-Hydroxy-5-methyl-cis,cis-muconate. 2-Hydroxy-5-methyl-cis,cis-muconic semialdehyde + NAD+ + H2O <=> 2-Hydroxy-5-methyl-cis,cis-muconate + NADH + H+ (R05353, EC 1.2.1.85). Catalysed by aminomuconate-semialdehyde/2-hydroxymuconate-6-semialdehyde dehydrogenase: NF557_14850, NF557_15610.
(10) 2-Hydroxy-5-methyl-cis,cis-muconate <=> 2-Oxo-5-methyl-cis-muconate (R05389, EC 5.3.2.6). Catalysed by 4-oxalocrotonate tautomerase: NF557_15595.
(11) 2-Oxo-5-methyl-cis-muconate => 2-Hydroxy-cis-hex-2,4-dienoate. 2-Oxo-5-methyl-cis-muconate <=> 2-Hydroxy-cis-hex-2,4-dienoate + CO2 (R05374, EC 4.1.1.77). Catalysed by 2-oxo-3-hexenedioate decarboxylase: NF557_14855, NF557_15600.
* Alternative to steps 9-11: 2-Hydroxy-5-methyl-cis,cis-muconic semialdehyde => 2-Hydroxy-cis-hex-2,4-dienoate. 2-Hydroxy-5-methyl-cis,cis-muconic semialdehyde + H2O <=> Formate + 2-Hydroxy-cis-hex-2,4-dienoate (R05865, EC 3.7.1.9). Catalysed by 2-hydroxymuconate-semialdehyde hydrolase: NF557_14820.
(12) 2-Hydroxy-cis-hex-2,4-dienoate => 4-Hydroxy-2-oxohexanoic acid. Reaction R05864. No gene is listed for this step.
(13) 4-Hydroxy-2-oxohexanoic acid => Pyruvate + Propanal. Reaction R05298. No gene is listed for this step.
(14) Propanal <=> Propanoyl-CoA. Reaction R09097. No gene is listed for this step.

[Further reactions]
* 2,3-Dihydroxytoluene => 2-Hydroxy-6-keto-2,4-heptadienoate. 2,3-Dihydroxytoluene + Oxygen <=> 2-Hydroxy-6-keto-2,4-heptadienoate (R04089, EC 1.13.11.2). Catalysed by catechol 2,3-dioxygenase: NF557_06960.

[Modules complete in this genome]
* Catechol meta-cleavage, catechol => acetyl-CoA / 4-methylcatechol => propanoyl-CoA (M00569)
